XMP biosynthesis via de novo pathway in Segatella salivae DSM 15606

Class: Purine metabolism. Proteins placed by automatic annotation (unreviewed entries).

Sub-pathway: XMP from IMP
Step 1 of 1: IMP dehydrogenase (EC 1.1.1.205). Genes: guaB (HMPREF9420_2036, E6MRB8)
  IMP + NAD(+) + H2O = XMP + NADH + H(+) [RHEA:11708]
